Organism: Homo sapiens
Evidence: text mining, prediction, high-throughput screens or automatic expansion of pathway diagrams; not curated as such by hand

Text-mined or predicted regulation:
Transcription factors without a cited paper, each regulates transcription of [this gene product]: CTCF [PAZAR, DoRothEA confidence D]

Intercellular roles and location: cell surface, ecm, extracellular, plasma membrane, secreted

Target: IGHV2-70
Identifier: P01814
Protein name: Immunoglobulin heavy variable 2-70